Coenzyme A biosynthesis in Halobaculum gomorrense

Class: Cofactor biosynthesis. Proteins placed by automatic annotation (unreviewed entries).

Sub-pathway: CoA from (R)-pantothenate
Step 3 of 5: phosphopantothenoylcysteine decarboxylase (EC 4.1.1.36); phosphopantothenate--cysteine ligase (CTP) (EC 6.3.2.5). Genes: coaBC (SAMN05443636_1500, A0A1M5P8W8)
  N-[(R)-4-phosphopantothenoyl]-L-cysteine + H(+) = (R)-4'-phosphopantetheine + CO2 [RHEA:16793]
  (R)-4'-phosphopantothenate + L-cysteine + CTP = N-[(R)-4-phosphopantothenoyl]-L-cysteine + CMP + diphosphate + H(+) [RHEA:19397]
Step 4 of 5: pantetheine-phosphate adenylyltransferase (EC 2.7.7.3). Genes: coaD (SAMN05443636_2248, A0A1M5RN79)
  (R)-4'-phosphopantetheine + ATP + H(+) = 3'-dephospho-CoA + diphosphate [RHEA:19801]

Not placed at a step:
Member: 3-methyl-2-oxobutanoate hydroxymethyltransferase (EC 2.1.2.11). Genes: panB (SAMN05443636_2395, A0A1M5SAJ4)
  (6R)-5,10-methylene-5,6,7,8-tetrahydrofolate + 3-methyl-2-oxobutanoate + H2O = 2-dehydropantoate + (6S)-5,6,7,8-tetrahydrofolate [RHEA:11824]
Member: aspartate 1-decarboxylase (EC 4.1.1.11). Genes: mfnA (SAMN05443636_1430, A0A1M5P1Z9)
  L-aspartate + H(+) = beta-alanine + CO2 [RHEA:19497]
Member: 4-phosphopantoate--beta-alanine ligase (EC 6.3.2.36). Genes: SAMN05443636_0083 (A0A1M5JFB8)
  (R)-4-phosphopantoate + beta-alanine + ATP = (R)-4'-phosphopantothenate + AMP + diphosphate + H(+) [RHEA:27930]
Member: pantoate kinase (EC 2.7.1.169). Genes: SAMN05443636_0082 (A0A1M5JFF3)
  (R)-pantoate + ATP = (R)-4-phosphopantoate + ADP + H(+) [RHEA:28246]
Member: GTP-dependent dephospho-CoA kinase (EC 2.7.1.237). Genes: SAMN05443636_1766 (A0A1M5Q6T6)
  3'-dephospho-CoA + GTP = GDP + CoA + H(+) [RHEA:61156]
Member: 2-dehydropantoate 2-reductase (EC 1.1.1.169). Genes: SAMN05443636_1836 (A0A1M5QCL9)
  (R)-pantoate + NAD(+) = 2-dehydropantoate + NADH + H(+) [RHEA:61292]
  (R)-pantoate + NADP(+) = 2-dehydropantoate + NADPH + H(+) [RHEA:16233]
